avenacin biosynthesis, initial reactions

Organism: Brassica oleracea var. oleracea
Source: Boleracea_oleraceaCyc enzyme list, placed on PMN pathways by enzyme name (computationally predicted pathway/genome database)

Reactions in order:
1. (3S)-2,3-epoxy-2,3-dihydrosqualene => β-amyrin (EC 5.4.99.39; RXN-7570)
   enzyme: beta-amyrin synthase, encoded by Bo6g081420, Bo5g022020, Bo7g048690, Bo3g094010, Bo8g049780, Bo8g100830, Bo8g030430, Bo4g050870, Bo4g050880, Bo6g122460, Bo5g110030, Bo6g122450
2. (3S)-2,3-epoxy-2,3-dihydrosqualene => cycloartenol (EC 5.4.99.8; CYCLOARTENOL-SYNTHASE-RXN)
   enzyme: cycloartenol synthase, encoded by Bo7g040410, Bo7g054360, Bo3g086810

Genes (15): Bo6g081420, Bo5g022020, Bo7g048690, Bo3g094010, Bo8g049780, Bo8g100830, Bo8g030430, Bo4g050870, Bo4g050880, Bo6g122460, Bo5g110030, Bo6g122450, Bo7g040410, Bo7g054360, Bo3g086810

Identifier: PWY-6115
Pathway class: Triterpenoid Biosynthesis
Linked pathways: cycloartenol -> phytosterol biosynthesis (plants); (3S)-2,3-epoxy-2,3-dihydrosqualene -> epoxysqualene biosynthesis
Evidence in the reference record: computational

Summary (from the reference record of this pathway):
avenacin is a antifungal saponins in which the aglycones are β-amyrin-derived pentacyclic triterpenoids esterified with either N-methylanthranilic acid or benzoic acid, and the sugar unit is a branched trisaccharide. They are found exclusively in Avena oat roots and have been implicated in the resistance of Avena seedlings to the fungal soil pathogen Gaeumannomyces graminis var. tritici, the causal agent of `take-all' disease of wheat and barley. The pentacyclic triterpenoid part of the avenacins, in common with the tetracyclic triterpenoid ring system of the phytosterols and their conjugates, is formed from mevalonic acid by way of isopentenyl diphosphate, farnesyl diphosphate and 2,3-oxidosqualene. The avenacin and phytosterol pathways then diverge with the cyclization of (3S)-2,3-epoxy-2,3-dihydrosqualene to form the β-amyrin needed for avenacin biosynthesis and the cycloartenol needed for phytosterol biosynthesis. The formation of avenacin from β-amyrin requires: (i) extensive oxyfunctionalization of the pentacyclic triterpenoid nucleus of b- amyrin, (ii) esterification of the partly or fully functionalized β-amyrin nucleus with either N-methylanthranilic acid, avenacin A-1 and B-1 or benzoic acid avenacin A-2 and B-2 [PMID 10872206].
